Pyruvate metabolism - Corynebacterium axilliensis
KEGG pathway caxi00620
Organism: Corynebacterium axilliensis (Prokaryotes > Bacteria > Actinomycetota > Corynebacterium)
Projected from a reference pathway through KEGG orthologs, so not all of it need apply to this organism.
Only part of this genome's gene assignments is listed here.
Class: Metabolism > Carbohydrate metabolism

[Reactions]
* Enzyme N6-(dihydrolipoyl)lysine <=> Enzyme N6-(lipoyl)lysine. Enzyme N6-(dihydrolipoyl)lysine + NAD+ <=> Enzyme N6-(lipoyl)lysine + NADH + H+ (R07618, EC 1.8.1.4). Catalysed by dihydrolipoyl dehydrogenase: lpdA (ACKFR8_10275).
* Oxaloacetate <=> Phosphoenolpyruvate. GTP + Oxaloacetate <=> GDP + Phosphoenolpyruvate + CO2 (R00431, EC 4.1.1.32). Catalysed by phosphoenolpyruvate carboxykinase (GTP): ACKFR8_07990.
* Oxaloacetate <=> Phosphoenolpyruvate. ITP + Oxaloacetate <=> IDP + Phosphoenolpyruvate + CO2 (R00726, EC 4.1.1.32). Catalysed by phosphoenolpyruvate carboxykinase (GTP): ACKFR8_07990.
